Organism: Trifolium pratense
Source: PlantRegMap
Method: promoter motif matches that lie in conserved elements or pass the FunTFBS conservation filter

Targets with a motif in a conserved element (5):
Tp57577_TGAC_v2_gene6030, Tp57577_TGAC_v2_gene10365, Tp57577_TGAC_v2_gene4665, Tp57577_TGAC_v2_gene22743, Tp57577_TGAC_v2_gene18827

Regulon: Tp57577_TGAC_v2_gene16326 targets
